Organism: Orenia metallireducens. Proteins placed by automatic annotation (unreviewed entries).

Sub-pathway: propanoate from L-threonine
Step 1 of 4: threonine ammonia-lyase (EC 4.3.1.19). Genes: U472_05910 (A0A1C0A9S5), SAMN06265827_12055 (A0A285HKG8)
  L-threonine = 2-oxobutanoate + NH4(+) [RHEA:22108]

Pathway: L-threonine degradation via propanoate pathway (amino-acid degradation) in Orenia metallireducens.
